Pathway: Vitamin B6 metabolism - Dictyostelium purpureum (cellular slime mold)
KEGG pathway dpp00750
Organism: Dictyostelium purpureum (cellular slime mold) (Eukaryotes > Protists > Amoebozoa > Dictyostelia)
Genes are placed on KEGG's reference pathway by orthology. The organism may not use every step.
Class: Metabolism > Metabolism of cofactors and vitamins

[Reactions]
* 2-Oxo-3-hydroxy-4-phosphobutanoate <=> O-Phospho-4-hydroxy-L-threonine. O-Phospho-4-hydroxy-L-threonine + 2-Oxoglutarate <=> 2-Oxo-3-hydroxy-4-phosphobutanoate + L-Glutamate (R05085, EC 2.6.1.52). Catalysed by phosphoserine aminotransferase: DICPUDRAFT_146760.
* Pyridoxine phosphate => Pyridoxal phosphate. Pyridoxine phosphate + Oxygen <=> Hydrogen peroxide + Pyridoxal phosphate (R00278, EC 1.4.3.5). Catalysed by pyridoxamine 5'-phosphate oxidase: DICPUDRAFT_85688.
* D-Ribose 5-phosphate + D-Glyceraldehyde 3-phosphate + L-Glutamine => Pyridoxal phosphate. D-Ribose 5-phosphate + D-Glyceraldehyde 3-phosphate + L-Glutamine <=> Pyridoxal phosphate + L-Glutamate + 3 H2O + Orthophosphate (R10089, EC 4.3.3.6). Catalysed by pyridoxal 5'-phosphate synthase pdxS subunit: DICPUDRAFT_95090.
* Pyridoxal => Pyridoxal phosphate. ATP + Pyridoxal <=> ADP + Pyridoxal phosphate (R00174, EC 2.7.1.35). Catalysed by pyridoxine kinase: DICPUDRAFT_41380.
* Pyridoxine <=> Pyridoxal. Pyridoxine + Oxygen <=> Pyridoxal + Hydrogen peroxide (R01711, EC 1.4.3.5). Catalysed by pyridoxamine 5'-phosphate oxidase: DICPUDRAFT_85688.
* Pyridoxine => Pyridoxine phosphate. ATP + Pyridoxine <=> ADP + Pyridoxine phosphate (R01909, EC 2.7.1.35). Catalysed by pyridoxine kinase: DICPUDRAFT_41380.
* Pyridoxamine phosphate => Pyridoxal phosphate. Pyridoxamine phosphate + H2O + Oxygen <=> Pyridoxal phosphate + Ammonia + Hydrogen peroxide (R00277, EC 1.4.3.5). Catalysed by pyridoxamine 5'-phosphate oxidase: DICPUDRAFT_85688.
* Pyridoxamine <=> Pyridoxal. Pyridoxamine + H2O + Oxygen <=> Pyridoxal + Ammonia + Hydrogen peroxide (R01710, EC 1.4.3.5). Catalysed by pyridoxamine 5'-phosphate oxidase: DICPUDRAFT_85688.
* Pyridoxamine => Pyridoxamine phosphate. ATP + Pyridoxamine <=> ADP + Pyridoxamine phosphate (R02493, EC 2.7.1.35). Catalysed by pyridoxine kinase: DICPUDRAFT_41380.
